Protoheme biosynthesis in Zostera marina

Class: Porphyrin-containing compound metabolism. Proteins placed by automatic annotation (unreviewed entries).

Sub-pathway: protoheme from protoporphyrin-IX
Step 1 of 1: protoporphyrin ferrochelatase (EC 4.98.1.1). Genes: ZOSMA_87G00080 (A0A0K9NKH0), ZOSMA_34G00670 (A0A0K9P702), ZOSMA_172G00410 (A0A0K9PUH5)
  heme b + 2 H(+) = protoporphyrin IX + Fe(2+) [RHEA:22584]
